Glutathione metabolism in Penicillium chrysogenum
Subsystem of Penicillium chrysogenum genome-scale model (ModelSEED/ModelSEEDDatabase), a genome-scale metabolic model of Penicillium chrysogenum. It holds 8 reactions.

reaction | equation | compartment | EC | gene rule | PMID
r0793: L-glutamate:L-cysteine gamma-ligase (ADP-forming) | ATP + L-cysteine + L-glutamate -> ADP + gamma-L-glutamyl-L-cysteine + phosphate | cytosol | 6.3.2.2 | - | -
r0794: gamma-L-glutamyl-L-cysteine:glycine ligase (ADP-forming) | ATP + gamma-L-glutamyl-L-cysteine + glycine -> ADP + glutathione + phosphate | cytosol | 6.3.2.3 | - | -
r0795: gamma-glutamyltranspeptidase | glutathione + H2O -> L-cysteinylglycine + L-glutamate | cytosol | 2.3.2.2 | - | -
r0798: L-cysteinylglycine dipeptidase | H2O + L-cysteinylglycine -> glycine + L-cysteine | cytosol | 3.4.11.2 | - | -
r0799: glutathione:hydrogen-peroxide oxidoreductase | 2 glutathione + H2O2 -> 2 H2O + oxidized glutathione | cytosol | 1.11.1.9 | - | -
r0797: glutathione:NADP+ oxidoreductase | NADPH + oxidized glutathione -> 2 glutathione + NADP(+) | cytosol | 1.8.1.7 | - | -
r0800: gamma-glutamylcyclotransferase | gamma-L-glutamyl-L-cysteine -> 5-oxo-L-proline + L-cysteine | cytosol | 2.3.2.4 | - | -
r0796: 5-oxo-L-proline amidohydrolase (ATP-hydrolysing) | 5-oxo-L-proline + ATP + 2 H2O -> ADP + L-glutamate + phosphate | cytosol | 3.5.2.9 | - | -